EMBL GEMs Duganella zoogloeoides ATCC 25935: Nitrogen metabolism
Organism: Duganella zoogloeoides ATCC 25935
6 reactions and 5 genes.
The model file names no subsystems; reactions are grouped by the subsystem or pathway that their identifiers have in BiGG, VMH, KEGG or MetaCyc, so a group may be only a fragment of its pathway.

reaction | equation | compartment | EC | gene rule | PMID
ALLTN: Allantoinase | Allantoin + H2O => Allantoate + H+ | cytosol | 3.5.2.5 | puuE or F460_RS0126090 | -
H2CO3D: Carboxylic acid dissociation | CO2 + H2O <=> Carbonic acid | cytosol | - | WP_051120323.1 | -
NODOx: Nitric oxide dioxygenase | NADH + 2 Nitric oxide + 2 O2 => H+ + NAD+ + 2 Nitrate | cytosol | 1.14.12.17 | hmpA | -
NAR_syn: Ferredoxin-nitrate reductase | 2 H+ + Nitrate + 2 Reduced ferredoxin => H2O + Nitrite + 2 Oxidized ferredoxin | cytosol | 1.7.7.2 | WP_026637621.1 | -
NODOy: Nitric oxide dioxygenase | NADPH + 2 Nitric oxide + 2 O2 => H+ + NADP+ + 2 Nitrate | cytosol | 1.14.12.17 | hmpA | -
UGLYCH: Ureidoglycolate hydrolase | 2 H+ + H2O + (-)-Ureidoglycolate => CO2 + Glyoxylate + 2 Ammonium | cytosol | 3.5.3.19 | - | -